Paraclostridium sordellii FL-manatee

Carbohydrate-active enzymes of this genome, by CAZy family (locus or protein name [GenBank protein]).
Taxonomy ID: 1505
Lineage: cellular organisms; Bacteria; Bacillati; Bacillota; Clostridia; Peptostreptococcales; Peptostreptococcaceae; Paraclostridium
Glycoside Hydrolases (GH) in 24 proteins; GlycosylTransferases (GT) in 31 proteins; Polysaccharide Lyases (PL) in 1 proteins; Carbohydrate Esterases (CE) in 8 proteins; Carbohydrate-Binding Modules (CBM) in 3 proteins

GH2
  KZ987_10155 (EbgA) [QYE96621.1]
GH4
  KZ987_12205 [QYE97007.1]
  KZ987_02545 [QYE98420.1]
  KZ987_05315 [QYE98938.1]
GH13
  KZ987_16880 [QYE97891.1]
  KZ987_06640 [QYE99181.1]
GH18
  KZ987_06995 [QYE99248.1]
GH23
  KZ987_13740 [QYE97302.1]
  KZ987_02840 [QYE98471.1]
GH33
  KZ987_09305 [QYE96459.1]
GH35
  KZ987_05565 [QYE98984.1]
GH63
  KZ987_10080 [QYE96607.1]
GH73
  KZ987_09615 [QYE96518.1]
  KZ987_04080 [QYE98702.1]
  KZ987_02600 [QYE98430.1]
  KZ987_07660 [QYE99367.1]
  KZ987_04635 [QYE98805.1]
GH123
  KZ987_09755 [QYE96546.1]
GH151
  KZ987_11580 [QYE96889.1]
GH170
  KZ987_06450 [QYE99146.1]
GH190
  KZ987_16120 [QYE97751.1]
GHnc
  KZ987_02130 [QYE98347.1]
  KZ987_04640 [QYE98806.1]
GT2
  KZ987_15390 [QYE97620.1]
  KZ987_15435 [QYE97626.1]
  KZ987_11690 [QYE96908.1]
  KZ987_13665 [QYE97288.1]
  KZ987_10270 [QYE96643.1]
  KZ987_13655 [QYE97286.1]
  KZ987_14590 [QYE97464.1]
  KZ987_14130 [QYE97375.1]
  KZ987_03575 [QYE98607.1]
  KZ987_06495 [QYE99155.1]
  KZ987_08235 [QYE99472.1]
GT4
  KZ987_14035 [QYE97356.1]
  KZ987_14115 [QYE97372.1]
  KZ987_11080 [QYE96796.1]
  KZ987_15370 (fragment) [QYE97616.1]
  KZ987_14120 [QYE97373.1]
  KZ987_16680 [QYE97851.1]
GT5
  KZ987_16890 (GlgA) [QYE97893.1]
GT26
  KZ987_15365 [QYE97615.1]
GT28
  KZ987_13385 [QYE97236.1]
  KZ987_15110 (MurG) [QYE97566.1]
  KZ987_00125 [QYE98043.1]
GT32
  KZ987_15385 [QYE97619.1]
GT35
  KZ987_16885 [QYE97892.1]
GT51
  KZ987_15705 [QYE97673.1]
  KZ987_07695 [QYE99374.1]
  KZ987_03725 [QYE98635.1]
GT119
  KZ987_15115 (FtsW) [QYE97567.1]
  KZ987_02950 (RodA) [QYE98489.1]
GT121
  KZ987_14110 [QYE97371.1]
GTnc
  KZ987_14020 [QYE97353.1]
PLnc
  KZ987_14030 [QYE97355.1]
CE4
  KZ987_14930 [QYE97530.1]
  KZ987_07050 [QYE99662.1]
  KZ987_17300 [QYE97937.1]
  KZ987_01770 [QYE98282.1]
  KZ987_01710 [QYE98270.1]
  KZ987_13475 [QYE99713.1]
  KZ987_06960 (PdaA) [QYE99241.1]
CE9
  KZ987_02565 (NagA) [QYE98424.1]
CBM48
  KZ987_09805 [QYE96555.1]
CBM48+GH13
  KZ987_16905 (GlgB) [QYE97896.1]
CBM50
  KZ987_17340 [QYE97945.1]